Phosphatidylglycerol biosynthesis in Paraglaciecola hydrolytica

Class: Phospholipid metabolism. Proteins placed by automatic annotation (unreviewed entries).

Sub-pathway: phosphatidylglycerol from CDP-diacylglycerol
Step 2 of 2: phosphatidylglycerophosphatase (EC 3.1.3.27). Genes: AX660_14695 (A0A136A2L4)
  a 1,2-diacyl-sn-glycero-3-phospho-(1'-sn-glycero-3'-phosphate) + H2O = a 1,2-diacyl-sn-glycero-3-phospho-(1'-sn-glycerol) + phosphate [RHEA:33751]
